Organism: Aureimonas jatrophae. Proteins placed by automatic annotation (unreviewed entries).

Sub-pathway: UMP from uracil
Step 1 of 1: uracil phosphoribosyltransferase (EC 2.4.2.9). Genes: upp (SAMN05192530_11147, A0A1H0LTK4)
  UMP + diphosphate = 5-phospho-alpha-D-ribose 1-diphosphate + uracil [RHEA:13017]

Pathway: UMP biosynthesis via salvage pathway (pyrimidine metabolism) in Aureimonas jatrophae.
